Organism: Rattus rattus
Source: Rat Genome Database Pathway Ontology annotations
Evidence codes: ISO sequence orthology

Genes annotated directly (22):
- Timm44 (translocase of inner mitochondrial membrane 44): ISO PMID:25542066
- Timm21 (translocase of inner mitochondrial membrane 21): ISO PMID:25542066
- Grpel2 (GrpE like 2, mitochondrial): ISO PMID:25542066
- Timm17a (translocase of inner mitochondrial membrane 17A): ISO PMID:25542066
- Hspa9 (heat shock protein family A (Hsp70) member 9): ISO PMID:25542066
- Tomm40 (translocase of outer mitochondrial membrane 40): ISO PMID:25542066
- Immp2l (inner mitochondrial membrane peptidase subunit 2): ISO PMID:22172993
- Tomm20 (translocase of outer mitochondrial membrane 20): ISO PMID:25542066
- Tomm6 (translocase of outer mitochondrial membrane 6): ISO PMID:25542066
- Immp1l (inner mitochondrial membrane peptidase subunit 1): ISO PMID:22172993
- Romo1 (reactive oxygen species modulator 1): ISO PMID:25542066
- Tomm70 (translocase of outer mitochondrial membrane 70): ISO PMID:25542066
- Dnajc19 (DnaJ heat shock protein family (Hsp40) member C19): ISO PMID:25542066
- Mipep (mitochondrial intermediate peptidase): ISO PMID:22172993
- Pmpca (peptidase, mitochondrial processing subunit alpha): ISO PMID:22172993
- Tomm5 (translocase of outer mitochondrial membrane 5): ISO PMID:25542066
- Tomm22 (translocase of outer mitochondrial membrane 22): ISO PMID:25542066
- Tomm7 (translocase of outer mitochondrial membrane 7): ISO PMID:25542066
- Pmpcb (peptidase, mitochondrial processing subunit beta): ISO PMID:22172993
- Timm50 (translocase of inner mitochondrial membrane 50): ISO PMID:25542066
- Xpnpep3 (X-prolyl aminopeptidase 3): ISO PMID:22172993
- Grpel1 (GrpE like 1, mitochondrial): ISO PMID:25542066

Pathway: presequence pathway of mitochondrial protein import
A classical pathway of mitochondrial protein import that delivers matrix resident and some of the inner membrane proteins. The precursor proteins are synthesized with an amino terminal peptide extension - the presequence. Translocase complexes, chaperones and processing enzymes cooperate in the process.
Identifier: PW:0002137
Parent terms: is a mitochondrial protein import pathway
